CDP-diacylglycerol biosynthesis in Candidatus Hamiltonella defensa 5AT (Acyrthosiphon pisum)

Class: Phospholipid metabolism. Proteins placed by automatic annotation (unreviewed entries).

Sub-pathway: CDP-diacylglycerol from sn-glycerol 3-phosphate
Step 2 of 3: 1-acylglycerol-3-phosphate O-acyltransferase (EC 2.3.1.51). Genes: plsC (HDEF_0802, C4K4N5)
  a 1-acyl-sn-glycero-3-phosphate + an acyl-CoA = a 1,2-diacyl-sn-glycero-3-phosphate + CoA [RHEA:19709]
Step 3 of 3: phosphatidate cytidylyltransferase (EC 2.7.7.41). Genes: cdsA (HDEF_0594, C4K443)
  a 1,2-diacyl-sn-glycero-3-phosphate + CTP + H(+) = a CDP-1,2-diacyl-sn-glycerol + diphosphate [RHEA:16229]
